A KEGG organism pathway
Organism: Candidatus Riesia sp. GBBU (Prokaryotes > Bacteria > Enterobacteria > Riesia)
Projected from a reference pathway through KEGG orthologs, so not all of it need apply to this organism.
Only part of this genome's gene assignments is listed here.

Reactions:
L-Alanine <=> D-Alanine (R00401, EC 5.1.1.1). Catalysed by alanine racemase: AOQ88_01780.

This pathway is D-Amino acid metabolism - Candidatus Riesia sp. GBBU.
KEGG pathway rig00470
Class: Metabolism > Metabolism of other amino acids
